Secondary metabolism > phenolics > flavonoid biosynthesis > polyketide/acetate pathway > enoyl-CoA hydratase (ECH)
Cardamine hirsuta, MapMan bin assignment (PLAZA 5.0)

Identifier: 9.2.2.1.1
Parent bin: Secondary metabolism > phenolics > flavonoid biosynthesis > polyketide/acetate pathway

Genes assigned to this bin (1):
- CARHR006160
